Lipoic acid metabolism in Trypanosoma brucei brucei (strain 927/4 GUTat10.1)
Subsystem of Path2Models BMID000000141814, a genome-scale metabolic model of Trypanosoma brucei brucei (strain 927/4 GUTat10.1). It holds 6 reactions and 3 genes.
The model assigns no subsystems; reactions are grouped by the KEGG pathway of their KEGG reaction, so a group may be only a fragment of its pathway. Arrows are two-way because the pipeline did not curate directions.

- AMP + a [lipoyl-carrier protein] N6-lipoyl-L-lysine <-> lipoyl-AMP(1-) + apoprotein in the intracellular. R07771 (EC 2.7.7.63), encoded by Tb927_8_630. KEGG R07771.
- H(+) + lipoate + ATP <-> diphosphate(3-) + lipoyl-AMP(1-) in the intracellular. ATP:lipoate adenylyltransferase (EC 2.7.7.63), encoded by Tb927_8_630. KEGG R07770.
- holo-[acyl-carrier protein] + a [lipoyl-carrier protein] N6-lipoyl-L-lysine <-> Lipoyl-[acp] + apoprotein in the intracellular. lipoyl-[acp]:protein N6-lipoyltransferase (EC 2.3.1.181), encoded by Tb11_01_1160. KEGG R07769.
- 2 5'-deoxyadenosine + 2 L-methionine zwitterion + Lipoyl-[acp] <-> 2 S-adenosyl-L-methionine + 2 a sulfur acceptor + octanoyl-[acyl-carrier protein] in the intracellular. octanoyl-[acp]:sulfur sulfurtransferase (EC 2.8.1.8), encoded by Tb10_61_1530. KEGG R07768.
- 2 5'-deoxyadenosine + 2 L-methionine zwitterion + a [lipoyl-carrier protein] N6-lipoyl-L-lysine <-> 2 S-adenosyl-L-methionine + Protein N6-(octanoyl)lysine + 2 a sulfur acceptor in the intracellular. protein N6-(octanoyl)lysine:sulfur sulfurtransferase (EC 2.8.1.8), encoded by Tb10_61_1530. KEGG R07767.
- apoprotein + octanoyl-[acyl-carrier protein] <-> Protein N6-(octanoyl)lysine + holo-[acyl-carrier protein] in the intracellular. octanoyl-[acp]:protein N6-octanoyltransferase (EC 2.3.1.181), encoded by Tb11_01_1160. KEGG R07766.

Genes: Tb10_61_1530, Tb11_01_1160, Tb927_8_630